# Galactose metabolism - Virgibacillus phasianinus
KEGG pathway vil00052
Organism: Virgibacillus phasianinus (Prokaryotes > Bacteria > Bacilli > Virgibacillus)
The steps and any description are KEGG's general ones. This genome's genes are matched to them by orthology.
Class: Metabolism > Carbohydrate metabolism

## Galactose degradation, Leloir pathway, galactose => alpha-D-glucose-1P (module M00632, complete in this genome)
Step 1: D-Galactose <=> alpha-D-Galactose (R10619, EC 5.1.3.3). Catalysed by aldose 1-epimerase: CFK37_08415.
Step 2: alpha-D-Galactose => alpha-D-Galactose 1-phosphate. ATP + alpha-D-Galactose <=> ADP + alpha-D-Galactose 1-phosphate (R01092, EC 2.7.1.6). Catalysed by galactokinase: CFK37_08430.
Step 3: alpha-D-Galactose 1-phosphate + UDP-glucose <=> UDP-alpha-D-galactose + D-Glucose 1-phosphate. UDP-glucose + alpha-D-Galactose 1-phosphate <=> D-Glucose 1-phosphate + UDP-alpha-D-galactose (R00955, EC 2.7.7.12). Catalysed by UDPglucose--hexose-1-phosphate uridylyltransferase: galT (CFK37_08420).
Step 4: UDP-alpha-D-galactose <=> UDP-glucose. UDP-glucose <=> UDP-alpha-D-galactose (R00291, EC 5.1.3.2). Catalysed by UDP-glucose 4-epimerase: galE (CFK37_16945), galE (CFK37_08425).

## Further reactions
D-Galactonate => 2-Dehydro-3-deoxy-D-galactonate. D-Galactonate <=> 2-Dehydro-3-deoxy-D-galactonate + H2O (R03033, EC 4.2.1.6). Catalysed by galactonate dehydratase: CFK37_10210.
D-Tagatose 6-phosphate <=> D-Tagatose 1,6-bisphosphate. D-Tagatose 6-phosphate + ATP <=> D-Tagatose 1,6-bisphosphate + ADP (R03236, EC 2.7.1.11, 2.7.1.144). Catalysed by 6-phosphofructokinase 1: pfkA (CFK37_12935); tagatose 6-phosphate kinase: CFK37_08700.
D-Tagatose 1,6-bisphosphate <=> Glycerone phosphate + D-Glyceraldehyde 3-phosphate (R01069, EC 4.1.2.40). Catalysed by tagatose 1,6-diphosphate aldolase: CFK37_08705.
D-Tagatose 6-phosphate <=> D-Tagatose 1,6-bisphosphate. CTP + D-Tagatose 6-phosphate <=> CDP + D-Tagatose 1,6-bisphosphate (R03237, EC 2.7.1.11). Catalysed by 6-phosphofructokinase 1: pfkA.
D-Tagatose 6-phosphate <=> D-Tagatose 1,6-bisphosphate. UTP + D-Tagatose 6-phosphate <=> UDP + D-Tagatose 1,6-bisphosphate (R03238, EC 2.7.1.11). Catalysed by 6-phosphofructokinase 1: pfkA.
D-Tagatose 6-phosphate <=> D-Tagatose 1,6-bisphosphate. ITP + D-Tagatose 6-phosphate <=> IDP + D-Tagatose 1,6-bisphosphate (R03239, EC 2.7.1.11). Catalysed by 6-phosphofructokinase 1: pfkA.
Galactitol => Galactitol 1-phosphate. Galactitol + Protein N(pi)-phospho-L-histidine <=> Galactitol 1-phosphate + Protein histidine (R05570, EC 2.7.1.200). Catalysed by galactitol PTS system EIIA component: CFK37_10460; galactitol PTS system EIIB component: CFK37_10465; galactitol PTS system EIIC component: CFK37_10470.
Lactose => alpha-D-Glucose + D-Galactose. Lactose + H2O <=> alpha-D-Glucose + D-Galactose (R01678, EC 3.2.1.23). Catalysed by beta-galactosidase: CFK37_08655.
alpha-D-Glucose <=> alpha-D-Glucose 6-phosphate. ATP + alpha-D-Glucose <=> ADP + alpha-D-Glucose 6-phosphate (R01786, EC 2.7.1.2). Catalysed by glucokinase: CFK37_08465, CFK37_14095.
Galactan => D-Galactose. Galactan + H2O <=> D-Galactose + Galactan (R01105, EC 3.2.1.23). Catalysed by beta-galactosidase: CFK37_08655; beta-galactosidase: CFK37_08490.
alpha-D-Galactosyl-(1->3)-1D-myo-inositol <=> D-Galactose + myo-Inositol. alpha-D-Galactosyl-(1->3)-1D-myo-inositol + H2O <=> myo-Inositol + D-Galactose (R01194, EC 3.2.1.22). Catalysed by alpha-galactosidase: CFK37_08460.
Raffinose => Sucrose. Raffinose + H2O <=> D-Galactose + Sucrose (R01103, EC 3.2.1.22). Catalysed by alpha-galactosidase: CFK37_08460.
Sucrose => D-Glucose + D-Fructose. Sucrose + H2O <=> D-Fructose + D-Glucose (R00801, EC 3.2.1.20). Catalysed by alpha-glucosidase: CFK37_11140.
Melibiose => D-Galactose + D-Glucose. Melibiose + H2O <=> D-Galactose + D-Glucose (R01101, EC 3.2.1.22). Catalysed by alpha-galactosidase: CFK37_08460.
Stachyose => D-Galactose + Raffinose. Stachyose + H2O <=> Raffinose + D-Galactose (R03634, EC 3.2.1.22). Catalysed by alpha-galactosidase: CFK37_08460.
D-Gal alpha 1->6D-Gal alpha 1->6D-Glucose => Melibiose + D-Galactose. D-Gal alpha 1->6D-Gal alpha 1->6D-Glucose + H2O <=> D-Galactose + Melibiose (R05549, EC 3.2.1.22). Catalysed by alpha-galactosidase: CFK37_08460.
D-Glucose 1-phosphate <=> UDP-glucose. UTP + D-Glucose 1-phosphate <=> Diphosphate + UDP-glucose (R00289, EC 2.7.7.9). Catalysed by UTP--glucose-1-phosphate uridylyltransferase: galU (CFK37_16970).
D-Glucose 1-phosphate <=> alpha-D-Glucose 6-phosphate (R00959, EC 5.4.2.2). Catalysed by phosphoglucomutase: CFK37_07520.
3-beta-D-Galactosyl-sn-glycerol <=> Glycerol + D-Galactose. 3-beta-D-Galactosyl-sn-glycerol + H2O <=> D-Galactose + Glycerol (R01104, EC 3.2.1.22). Catalysed by alpha-galactosidase: CFK37_08460.
Epimelibiose <=> D-Mannose + D-Galactose. Epimelibiose + H2O <=> D-Mannose + D-Galactose (R01329, EC 3.2.1.22). Catalysed by alpha-galactosidase: CFK37_08460.
Melibiitol <=> D-Sorbitol + D-Galactose. Melibiitol + H2O <=> D-Sorbitol + D-Galactose (R02926, EC 3.2.1.22). Catalysed by alpha-galactosidase: CFK37_08460.
D-Galactosamine 6-phosphate => D-Tagatose 6-phosphate. D-Galactosamine 6-phosphate + H2O <=> D-Tagatose 6-phosphate + Ammonia (R08365, EC 3.5.99.-). Catalysed by D-galactosamine 6-phosphate deaminase/isomerase: CFK37_08690.

## Modules complete in this genome
Galactose degradation, Leloir pathway, galactose => alpha-D-glucose-1P (M00632)
UDP-Gal biosynthesis, Gal => UDP-Gal (M00554)
